Organism: Kushneria konosiri. Proteins placed by automatic annotation (unreviewed entries).

Member: UDP-glucose 4-epimerase (EC 5.1.3.2). Genes: B9G99_15130 (A0A2Z2H9K8)
  UDP-alpha-D-glucose = UDP-alpha-D-galactose [RHEA:22168]

Pathway: galactose metabolism (carbohydrate metabolism) in Kushneria konosiri.
